Organism: Homo sapiens
Evidence: text mining, prediction, high-throughput screens or automatic expansion of pathway diagrams; not curated as such by hand

Text-mined or predicted regulation:
Transcription factors without a cited paper, each regulates transcription of [this gene product]: CEBPA [HOCOMOCO, PAZAR, DoRothEA confidence C]; CTCF, E2F1, EGR1, FOXA1, GATA3, STAT1, TFAP2C [PAZAR, DoRothEA confidence D]

Intercellular roles and location: ecm, secreted

Target: VWA3A
Identifier: A6NCI4
Protein name: von Willebrand factor A domain-containing protein 3A